Organism: Halobacillus trueperi. Proteins placed by automatic annotation (unreviewed entries).

Sub-pathway: 1-deoxy-D-xylulose 5-phosphate from D-glyceraldehyde 3-phosphate and pyruvate
Step 1 of 1: 1-deoxy-D-xylulose-5-phosphate synthase (EC 2.2.1.7). Genes: dxs (DYE48_03350, A0A3E0JCF2)
  D-glyceraldehyde 3-phosphate + pyruvate + H(+) = 1-deoxy-D-xylulose 5-phosphate + CO2 [RHEA:12605]

Pathway: 1-deoxy-D-xylulose 5-phosphate biosynthesis (metabolic intermediate biosynthesis) in Halobacillus trueperi.
